Tricarboxylic acid cycle in Streptomyces fodineus

Class: Carbohydrate metabolism. Proteins placed by automatic annotation (unreviewed entries).

Sub-pathway: isocitrate from oxaloacetate
Step 1 of 2: citrate synthase (unknown stereospecificity) (EC 2.3.3.16); citrate (Si)-synthase (EC 2.3.3.1). Genes: BFF78_11970 (A0A1D7Y844), BFF78_26800 (A0A1D7YF92)
  oxaloacetate + acetyl-CoA + H2O = citrate + CoA + H(+) [RHEA:16845]
Step 2 of 2: aconitate hydratase (EC 4.2.1.3). Genes: BFF78_11105 (A0A1D7YN93)
  citrate = D-threo-isocitrate [RHEA:10336]

Sub-pathway: succinyl-CoA from 2-oxoglutarate (dehydrogenase route)
Step 1 of 1: dihydrolipoyllysine-residue succinyltransferase (EC 2.3.1.61); oxoglutarate dehydrogenase (succinyl-transferring) (EC 1.2.4.2); 2-hydroxy-3-oxoadipate synthase (EC 2.2.1.5); 2-oxoglutarate decarboxylase (EC 4.1.1.71). Genes: kgd (BFF78_14560, A0A1D7YNA2)
  N(6)-[(R)-dihydrolipoyl]-L-lysyl-[protein] + succinyl-CoA = N(6)-[(R)-S(8)-succinyldihydrolipoyl]-L-lysyl-[protein] + CoA [RHEA:15213]
  N(6)-[(R)-lipoyl]-L-lysyl-[protein] + 2-oxoglutarate + H(+) = N(6)-[(R)-S(8)-succinyldihydrolipoyl]-L-lysyl-[protein] + CO2 [RHEA:12188]
  glyoxylate + 2-oxoglutarate + H(+) = 2-hydroxy-3-oxoadipate + CO2 [RHEA:14341]
  2-oxoglutarate + H(+) = succinate semialdehyde + CO2 [RHEA:10524]

Sub-pathway: succinate from succinyl-CoA (ligase route)
Step 1 of 1: succinate--CoA ligase (ADP-forming) (EC 6.2.1.5); succinate--CoA ligase (GDP-forming) (EC 6.2.1.4). Genes: sucC (BFF78_16960, A0A1D7YA67), sucD (BFF78_16955, A0A1D7YAM3)
  succinate + ATP + CoA = succinyl-CoA + ADP + phosphate [RHEA:17661]
  GTP + succinate + CoA = succinyl-CoA + GDP + phosphate [RHEA:22120]

Sub-pathway: fumarate from succinate (eukaryal route)
Step 1 of 1: succinate dehydrogenase (EC 1.3.5.1). Genes: BFF78_16710 (A0A1D7YAI1)
  a quinone + succinate = fumarate + a quinol [RHEA:40523]

Sub-pathway: (S)-malate from fumarate
Step 1 of 1: fumarate hydratase (EC 4.2.1.2). Genes: fumC (BFF78_04730, A0A1D7Y4F9), aspA (BFF78_15870, A0A1D7YAI6)
  (S)-malate = fumarate + H2O [RHEA:12460]

Not placed at a step:
Other members. Genes: BFF78_11975 (A0A1D7Y7T9), BFF78_23745 (A0A1D7YNU4)
